Galactose metabolism in Nocardia veterana

Class: Carbohydrate metabolism. Proteins placed by automatic annotation (unreviewed entries).

Member: UDP-glucose 4-epimerase (EC 5.1.3.2). Genes: galE (HGA07_20535, A0A7X6M203)
  UDP-alpha-D-glucose = UDP-alpha-D-galactose [RHEA:22168]
Other members. Genes: galT (HGA07_10990, A0A7X6RI38)
